Taurine and hypotaurine metabolism - Vitreoscilla filiformis
KEGG pathway vff00430
Organism: Vitreoscilla filiformis (Prokaryotes > Bacteria > Betaproteobacteria > Vitreoscilla)
Derived from the reference map by orthology, which does not show that the pathway is active here.
Class: Metabolism > Metabolism of other amino acids

Reactions
- Acetyl-CoA <=> Acetyl phosphate. Acetyl-CoA + Orthophosphate <=> CoA + Acetyl phosphate (R00230, EC 2.3.1.8). Catalysed by phosphate acetyltransferase: VITFI_CDS0891.
- Taurine => 5-L-Glutamyl-taurine. (5-L-Glutamyl)-peptide + Taurine <=> Peptide + 5-L-Glutamyl-taurine (R01687, EC 2.3.2.2). Catalysed by gamma-glutamyltranspeptidase / glutathione hydrolase: VITFI_CDS2394.
